# Terpenoid backbone biosynthesis - Crocodylus porosus (Australian saltwater crocodile)
KEGG pathway cpoo00900
Organism: Crocodylus porosus (Australian saltwater crocodile) (Eukaryotes > Animals > Reptiles > Crocodylia)
The steps and any description are KEGG's general ones. This genome's genes are matched to them by orthology.
Class: Metabolism > Metabolism of terpenoids and polyketides

Terpenoids, also known as isoprenoids, are a large class of natural products consisting of isoprene (C5) units. There are two biosynthetic pathways, the mevalonate pathway and the non-mevalonate pathway or the MEP/DOXP pathway, for the terpenoid building blocks: isopentenyl diphosphate (IPP) and dimethylallyl diphosphate (DMAPP). The action of prenyltransferases then generates higher-order building blocks: geranyl diphosphate (GPP), farsenyl diphosphate (FPP), and geranylgeranyl diphosphate (GGPP), which are the precursors of monoterpenoids (C10), sesquiterpenoids (C15), and diterpenoids (C20), respectively. Condensation of these building blocks gives rise to the precursors of sterols (C30) and carotenoids (C40). The MEP/DOXP pathway is absent in higher animals and fungi, but in green plants the MEP/DOXP and mevalonate pathways co-exist in separate cellular compartments. The MEP/DOXP pathway, operating in the plastids, is responsible for the formation of essential oil monoterpenes and linalyl acetate, some sesquiterpenes, diterpenes, and carotenoids and phytol. The mevalonate pathway, operating in the cytosol, gives rise to triterpenes, sterols, and most sesquiterpenes.

## C5 isoprenoid biosynthesis, mevalonate pathway (module M00095, complete in this genome)
1. Acetyl-CoA <=> Acetoacetyl-CoA. 2 Acetyl-CoA <=> CoA + Acetoacetyl-CoA (R00238, EC 2.3.1.9). Catalysed by acetyl-CoA C-acetyltransferase: ACAT1 (109306703), ACAT2 (109320072).
2. Acetoacetyl-CoA + Acetyl-CoA => (S)-3-Hydroxy-3-methylglutaryl-CoA. (S)-3-Hydroxy-3-methylglutaryl-CoA + CoA <=> Acetyl-CoA + H2O + Acetoacetyl-CoA (R01978, EC 2.3.3.10). Catalysed by hydroxymethylglutaryl-CoA synthase: HMGCS2 (109307085), HMGCS1 (109307874).
3. (S)-3-Hydroxy-3-methylglutaryl-CoA => (R)-Mevalonate. (R)-Mevalonate + CoA + 2 NADP+ <=> (S)-3-Hydroxy-3-methylglutaryl-CoA + 2 NADPH + 2 H+ (R02082, EC 1.1.1.34). Catalysed by hydroxymethylglutaryl-CoA reductase (NADPH): HMGCR (109308025).
4. (R)-Mevalonate => (R)-5-Phosphomevalonate. ATP + (R)-Mevalonate <=> ADP + (R)-5-Phosphomevalonate (R02245, EC 2.7.1.36). Catalysed by mevalonate kinase: MVK (109312986).
5. (R)-5-Phosphomevalonate => (R)-5-Diphosphomevalonate. ATP + (R)-5-Phosphomevalonate <=> ADP + (R)-5-Diphosphomevalonate (R03245, EC 2.7.4.2). Catalysed by phosphomevalonate kinase: PMVK (109324786).
6. (R)-5-Diphosphomevalonate => Isopentenyl diphosphate. ATP + (R)-5-Diphosphomevalonate <=> ADP + Orthophosphate + Isopentenyl diphosphate + CO2 (R01121, EC 4.1.1.33). Catalysed by diphosphomevalonate decarboxylase: MVD (109310709).
7. Isopentenyl diphosphate <=> Dimethylallyl diphosphate (R01123, EC 5.3.3.2). Catalysed by isopentenyl-diphosphate Delta-isomerase: 109307092.

## C10-C20 isoprenoid biosynthesis, non-plant eukaryotes (module M00367, complete in this genome)
1. Dimethylallyl diphosphate + Isopentenyl diphosphate => Geranyl diphosphate. Dimethylallyl diphosphate + Isopentenyl diphosphate <=> Diphosphate + Geranyl diphosphate (R01658, EC 2.5.1.1). Catalysed by farnesyl diphosphate synthase: FDPS (109324808); geranylgeranyl diphosphate synthase, type III: GGPS1 (109319969).
2. Geranyl diphosphate + Isopentenyl diphosphate => trans,trans-Farnesyl diphosphate. Geranyl diphosphate + Isopentenyl diphosphate <=> Diphosphate + trans,trans-Farnesyl diphosphate (R02003, EC 2.5.1.10). Catalysed by farnesyl diphosphate synthase: FDPS; geranylgeranyl diphosphate synthase, type III: GGPS1.
3. trans,trans-Farnesyl diphosphate + Isopentenyl diphosphate => Geranylgeranyl diphosphate. trans,trans-Farnesyl diphosphate + Isopentenyl diphosphate <=> Diphosphate + Geranylgeranyl diphosphate (R02061, EC 2.5.1.29). Catalysed by geranylgeranyl diphosphate synthase, type III: GGPS1.

## Further reactions
Isopentenyl phosphate => Isopentenyl diphosphate. ATP + Isopentenyl phosphate <=> ADP + Isopentenyl diphosphate (R10093, EC 2.7.4.26). Catalysed by isopentenyl phosphate kinase: 109317576.
trans,trans-Farnesyl diphosphate => ditrans,polycis-Polyprenyl diphosphate. trans,trans-Farnesyl diphosphate + n Isopentenyl diphosphate <=> ditrans,polycis-Polyprenyl diphosphate + n Diphosphate (R05556, EC 2.5.1.87). Catalysed by ditrans,polycis-polyprenyl diphosphate synthase: DHDDS (109318636); dehydrodolichyl diphosphate syntase complex subunit NUS1: NUS1 (109312150).
trans,trans-Farnesyl diphosphate => all-trans-Decaprenyl diphosphate. trans,trans-Farnesyl diphosphate + 7 Isopentenyl diphosphate <=> all-trans-Decaprenyl diphosphate + 7 Diphosphate (R09249, EC 2.5.1.91). Catalysed by decaprenyl-diphosphate synthase subunit 1: PDSS1 (109307721); decaprenyl-diphosphate synthase subunit 2: PDSS2 (109311913).
trans,trans-Farnesyl diphosphate => S-Farnesyl protein. trans,trans-Farnesyl diphosphate + Protein-cysteine <=> S-Farnesyl protein + Diphosphate (R09844, EC 2.5.1.58). Catalysed by protein farnesyltransferase subunit beta: 109318231; protein farnesyltransferase/geranylgeranyltransferase type-1 subunit alpha: 109323586.
S-Farnesyl protein => Protein C-terminal S-farnesyl-L-cysteine. S-Farnesyl protein + H2O <=> Protein C-terminal S-farnesyl-L-cysteine + Peptide (R09845, EC 3.4.24.84). Catalysed by STE24 endopeptidase: ZMPSTE24 (109318446).
Protein C-terminal S-farnesyl-L-cysteine => Protein C-terminal S-farnesyl-L-cysteine methyl ester. S-Adenosyl-L-methionine + Protein C-terminal S-farnesyl-L-cysteine <=> S-Adenosyl-L-homocysteine + Protein C-terminal S-farnesyl-L-cysteine methyl ester (R04496, EC 2.1.1.100). Catalysed by protein-S-isoprenylcysteine O-methyltransferase: ICMT (109314482).
Farnesylcysteine => 2-trans,6-trans-Farnesal. Farnesylcysteine + Oxygen + H2O <=> 2-trans,6-trans-Farnesal + L-Cysteine + Hydrogen peroxide (R09562, EC 1.8.3.5, 1.8.3.6). Catalysed by prenylcysteine oxidase / farnesylcysteine lyase: PCYOX1 (109317286).

## Compounds on the reference map, across all species
Pyruvate; Acetyl-CoA; D-Glyceraldehyde 3-phosphate; Isopentenyl diphosphate; Dimethylallyl diphosphate; Acetoacetyl-CoA; Geranyl diphosphate; Geranylgeranyl diphosphate; (S)-3-Hydroxy-3-methylglutaryl-CoA; (R)-Mevalonate; trans,trans-Farnesyl diphosphate; (R)-5-Phosphomevalonate; (2E,6E)-Farnesol; (R)-5-Diphosphomevalonate; all-trans-Hexaprenyl diphosphate; cis-1,4-Polyisoprene; 2-trans,6-trans-Farnesal; all-trans-Nonaprenyl diphosphate; all-trans-Octaprenyl diphosphate; all-trans-Heptaprenyl diphosphate; all-trans-Pentaprenyl diphosphate; Protein C-terminal S-farnesyl-L-cysteine; di-trans,poly-cis-Undecaprenyl diphosphate; Protein C-terminal S-farnesyl-L-cysteine methyl ester; Phytyl diphosphate; ditrans,polycis-Polyprenyl diphosphate; Polyprenol; 2-C-Methyl-D-erythritol 4-phosphate; 4-(Cytidine 5'-diphospho)-2-C-methyl-D-erythritol; 2-Phospho-4-(cytidine 5'-diphospho)-2-C-methyl-D-erythritol; 1-Deoxy-D-xylulose 5-phosphate; 2-C-Methyl-D-erythritol 2,4-cyclodiphosphate; 1-Hydroxy-2-methyl-2-butenyl 4-diphosphate; Isoprene; 2-cis,6-trans-Farnesyl diphosphate; all-trans-Decaprenyl diphosphate; trans,octacis-Decaprenyl diphosphate; Farnesylcysteine; 2-cis,6-cis-Farnesyl diphosphate; tritrans,heptacis-Undecaprenyl diphosphate; trans,polycis-Polyprenyl diphosphate; S-Farnesyl protein; trans,trans-Farnesyl phosphate; Isopentenyl phosphate; (R)-Mevalonate 3-phosphate; (R)-Mevalonate 3,5-bisphosphate; trans-Anhydromevalonate 5-phosphate

## Modules complete in this genome
C10-C20 isoprenoid biosynthesis, non-plant eukaryotes (M00367)
C5 isoprenoid biosynthesis, mevalonate pathway (M00095)

## Related pathways
Glycolysis / Gluconeogenesis; Steroid biosynthesis; Ubiquinone and other terpenoid-quinone biosynthesis; Cysteine and methionine metabolism; N-Glycan biosynthesis
